Organism: Teichococcus coralli. Proteins placed by automatic annotation (unreviewed entries).

Member: anhydro-N-acetylmuramic acid kinase (EC 2.7.1.170). Genes: anmK (E0493_11490, A0A845BF58)
  1,6-anhydro-N-acetyl-beta-muramate + ATP + H2O = N-acetyl-D-muramate 6-phosphate + ADP + H(+) [RHEA:24952]

Pathway: 1,6-anhydro-N-acetylmuramate degradation (amino-sugar metabolism) in Teichococcus coralli.
